Organism: Brassica oleracea
Source: MapMan bin assignment (PLAZA 5.0)

Genes assigned to this bin (29):
BolC6t37567H, BolC4t24900H, BolC6t39850H, BolC4t25500H, BolC3t15136H, BolC6t39848H, BolC4t25097H, BolC4t21904H, BolC6t39849H, BolC6t38484H, BolC5t29418H, BolC3t15135H, BolC4t25110H, BolC4t21903H, BolC4t25101H, BolC8t50848H, BolC1t02841H, BolC4t25251H, BolC9t58331H, BolC1t02840H, BolC2t09186H, BolC8t51054H, BolC6t38488H, BolC8t50849H, BolC4t25098H,
BolC2t09184H, BolC8t50284H, BolC4t27193H, BolC6t38475H

MapMan bin: Enzyme classification > EC_4 lyases > EC_4.3 carbon-nitrogen lyase
Identifier: 50.4.3
Parent bin: Enzyme classification > EC_4 lyases
